A KEGG organism pathway
Organism: Coxiella-like endosymbiont of Amblyomma americanum (Prokaryotes > Bacteria > other Gammaproteobacteria > unclassified Coxiellaceae)
Derived from the reference map by orthology, which does not show that the pathway is active here.
Only part of this genome's gene assignments is listed here.

## Reactions
Glycine => L-Serine. 5,10-Methylenetetrahydrofolate + Glycine + H2O <=> Tetrahydrofolate + L-Serine (R00945, EC 2.1.2.1). Catalysed by glycine hydroxymethyltransferase: glyA (B1F76_00785).
L-Serine => 5,10-Methylenetetrahydromethanopterin. L-Serine + 5,6,7,8-Tetrahydromethanopterin <=> 5,10-Methylenetetrahydromethanopterin + Glycine + H2O (R09099, EC 2.1.2.1). Catalysed by glycine hydroxymethyltransferase: glyA.

The pathway described above: Methane metabolism - Coxiella-like endosymbiont of Amblyomma americanum
KEGG pathway ceq00680
Class: Metabolism > Energy metabolism
